Lipopolysaccharide biosynthesis in Haemophilus influenzae 477
Subsystem of AGORA2 Haemophilus influenzae 477, a genome-scale metabolic model of Haemophilus influenzae 477, version 2.01. It holds 30 reactions and 15 genes.
Reactions are grouped by the subsystem they have in other AGORA2 strains.

1. 3-deoxy-D-manno-octulosonic-acid 8-phosphate synthease, reversible (KDOPSr), EC 2.5.1.55
   D-Arabinose 5-phosphate + Water + Phosphoenolpyruvate <-> 3-Deoxy-D-manno-octulosonate 8-phosphate + hydrogenphosphate  (cytoplasm)
   Genes: Haemophilus_influenzae_477__.RAST.CDS.100

2. 3-deoxy-manno-octulosonate-8-phosphatase (KDOPP), EC 3.1.3.45
   Water + 3-Deoxy-D-manno-octulosonate 8-phosphate -> 3-Deoxy-D-manno-2-octulosonate + hydrogenphosphate  (cytoplasm)
   Genes: Haemophilus_influenzae_477__.RAST.CDS.474

3. 3-deoxy-manno-octulosonate cytidylyltransferase (KDOCT2), EC 2.7.7.38
   CTP + 3-Deoxy-D-manno-2-octulosonate -> CMP-3-deoxy-D-manno-octulosonate + Diphosphate  (cytoplasm)
   Genes: Haemophilus_influenzae_477__.RAST.CDS.1087

4. 3-deoxy-D-manno-octulosonic acid transferase (CDOSKT), EC 2.4.99.13
   CMP-3-deoxy-D-manno-octulosonate + KDO-lipid IV(A) <-> CMP + proton + KDO(2)-lipid IV(A)  (cytoplasm)

5. Endotoxin Synthesis (lauroyl transferase) (EDTXS1), EC 2.3.1.-
   Dodecanoyl-ACP (n-C12:0ACP) + KDO(2)-lipid IV(A) -> acyl carrier protein + KDO(2)-lipid IV(A) with laurate  (cytoplasm)
   Genes: Haemophilus_influenzae_477__.RAST.CDS.128 or Haemophilus_influenzae_477__.RAST.CDS.1218

6. Endotoxin Synthesis (myristoyl transferase) (EDTXS2), EC 2.3.1.-
   KDO(2)-lipid IV(A) with laurate + Myristoyl-ACP (n-C14:0ACP) -> acyl carrier protein + KDO(2)-lipid (A)  (cytoplasm)

7. heptosyltransferase I (LPS core synthesis) (HEPT1), EC 2.4.1.-
   ADP-L-glycero-D-manno-heptose + KDO(2)-lipid (A) -> ADP + proton + heptosyl-kdo2-lipidA  (cytoplasm)

8. heptosyltransferase II (LPS core synthesis) (HEPT2), EC 2.4.1.-
   ADP-L-glycero-D-manno-heptose + heptosyl-kdo2-lipidA -> ADP + proton + heptosyl-heptosyl-kdo2-lipidA  (cytoplasm)
   Genes: Haemophilus_influenzae_477__.RAST.CDS.1285 or Haemophilus_influenzae_477__.RAST.CDS.1618 or Haemophilus_influenzae_477__.RAST.CDS.640

9. LPS heptose kinase I (LPS core synthesis) (HEPK1), EC 2.7.1.166
   ATP + heptosyl-heptosyl-kdo2-lipidA -> ADP + proton + phospho-heptosyl-heptosyl-kdo2-lipidA  (cytoplasm)

10. heptosyltransferase III (LPS core synthesis) (HEPT3), EC 2.4.1.-
   ADP-L-glycero-D-manno-heptose + phospho-heptosyl-heptosyl-kdo2-lipidA -> ADP + proton + heptosyl-phospho-heptosyl-heptosyl-kdo2-lipidA  (cytoplasm)

11. LPS heptose kinase II (LPS core synthesis) (HEPK2), EC 2.7.1.167
   ATP + heptosyl-phospho-heptosyl-heptosyl-kdo2-lipidA -> ADP + proton + phospho-heptosyl-phospho-heptosyl-heptosyl-kdo2-lipidA  (cytoplasm)

12. 3-deoxy-D-manno-octulosonic acid transferase III (LPS core biosynthesis) (MOAT3C), EC 2.4.99.12
   CMP-3-deoxy-D-manno-octulosonate + phospho-heptosyl-phospho-heptosyl-heptosyl-kdo2-lipidA -> CMP + proton + kdo-phospho-heptosyl-phospho-heptosyl-heptosyl-kdo2-lipidA  (cytoplasm)

13. rhamnosyltransferase I (LPS core biosynthesis) (RHAT1), EC 2.4.1.-
   dTDP-L-rhamnose + kdo-phospho-heptosyl-phospho-heptosyl-heptosyl-kdo2-lipidA -> dTDP + proton + inner core oligosaccharide lipid A (E coli)  (cytoplasm)

14. glucosyltransferase I (LPS core synthesis) (GLCTR1), EC 2.4.1.-
   inner core oligosaccharide lipid A (E coli) + UDPglucose -> glucosyl-inner core oligosaccharide lipid A + proton + UDP  (cytoplasm)

15. galactosyltransferase I (LPS core synthesis) (GALT1), EC 2.4.1.-
   glucosyl-inner core oligosaccharide lipid A + UDPglucose -> galactosyl-glucosyl-inner core oligosaccharide lipid A + proton + UDP  (cytoplasm)

16. glucosyltransferase II (LPS core synthesis) (GLCTR2), EC 2.4.1.-
   galactosyl-glucosyl-inner core oligosaccharide lipid A + UDPglucose -> glucosyl-galactosyl-glucosyl-inner core oligosaccharide lipid A + proton + UDP  (cytoplasm)

17. glucosyltransferase III (LPS core synthesis) (GLCTR3), EC 2.4.1.-
   glucosyl-galactosyl-glucosyl-inner core oligosaccharide lipid A + UDPglucose -> glucosyl-glucosyl-galactosyl-glucosyl-inner core oligosaccharide lipid A + proton + UDP  (cytoplasm)

18. heptosyltransferase IV (LPS core synthesis) (HEPT4), EC 2.4.1.56
   ADP-L-glycero-D-manno-heptose + glucosyl-glucosyl-galactosyl-glucosyl-inner core oligosaccharide lipid A -> ADP + core oligosaccharide lipid A + proton  (cytoplasm)

19. 3-deoxy-D-manno-octulosonic acid transferase (MOAT), EC 2.4.99.12
   CMP-3-deoxy-D-manno-octulosonate + 2,3,23-Tetrakis(beta-hydroxymyristoyl)-D-glucosaminyl-1,6-beta-D-glucosamine 1,4-bisphosphate -> CMP + proton + KDO-lipid IV(A)  (cytoplasm)

20. sedoheptulose 7-phosphate isomerase (reversible) (S7PIr), EC 5.3.1.-
   Sedoheptulose 7-phosphate <-> D-Glycero-D-manno-heptose 7-phosphate  (cytoplasm)

21. D-glycero-D-manno-heptose 7-phosphate kinase (GMHEPK), EC 2.7.1.167, 2.7.7.70
   ATP + D-Glycero-D-manno-heptose 7-phosphate -> ADP + D-Glycero-D-manno-heptose 1,7-bisphosphate + proton  (cytoplasm)

22. D-glycero-D-manno-heptose 1,7-bisphosphate phosphatase (GMHEPPA), EC 3.1.3.82, 3.1.3.83
   D-Glycero-D-manno-heptose 1,7-bisphosphate + Water -> D-Glycero-D-manno-heptose 1-phosphate + hydrogenphosphate  (cytoplasm)
   Genes: Haemophilus_influenzae_477__.RAST.CDS.1000

23. D-glycero-D-manno-hepose 1-phosphate adenyltransferase (GMHEPAT), EC 2.7.1.167, 2.7.7.70
   ATP + D-Glycero-D-manno-heptose 1-phosphate + proton -> ADP-D-glycero-D-manno-heptose + Diphosphate  (cytoplasm)

24. ADP-D-glycero-D-manno-heptose epimerase (AGMHE), EC 5.1.3.20
   ADP-D-glycero-D-manno-heptose -> ADP-L-glycero-D-manno-heptose  (cytoplasm)
   Genes: Haemophilus_influenzae_477__.RAST.CDS.634

25. dTDP-4-dehydrorhamnose reductase, reversible (TDPDRRr), EC 1.1.1.133
   dTDP-4-dehydro-6-deoxy-L-mannose(2-) + proton + Nicotinamide adenine dinucleotide phosphate - reduced <-> dTDP-L-rhamnose + Nicotinamide adenine dinucleotide phosphate  (cytoplasm)

26. UDP-3-O-acetylglucosamine deacetylase (UHGADA), EC 3.5.1.108
   Water + UDP-3-O-(3-hydroxytetradecanoyl)-N-acetylglucosamine -> Acetate + UDP-3-O-(3-hydroxytetradecanoyl)-D-glucosamine  (cytoplasm)
   Genes: Haemophilus_influenzae_477__.RAST.CDS.605

27. UDP-3-O-(3-hydroxymyristoyl)glucosamine acyltransferase (U23GAAT), EC 2.3.1.191
   (R)-3-Hydroxytetradecanoyl-[acyl-carrier protein] + UDP-3-O-(3-hydroxytetradecanoyl)-D-glucosamine -> acyl carrier protein + proton + UDP-2,3-bis(3-hydroxytetradecanoyl)glucosamine  (cytoplasm)
   Genes: Haemophilus_influenzae_477__.RAST.CDS.809

28. Lipid A disaccaride synthase (LPADSS), EC 2.4.1.182
   2,3-Bis(3-hydroxytetradecanoyl)-beta-D-glucosaminyl 1-phosphate + UDP-2,3-bis(3-hydroxytetradecanoyl)glucosamine -> proton + Lipid A Disaccharide + UDP  (cytoplasm)
   Genes: Haemophilus_influenzae_477__.RAST.CDS.686

29. Tetraacyldisaccharide 4kinase (TDSK), EC 2.7.1.130
   ATP + Lipid A Disaccharide -> ADP + proton + 2,3,23-Tetrakis(beta-hydroxymyristoyl)-D-glucosaminyl-1,6-beta-D-glucosamine 1,4-bisphosphate  (cytoplasm)
   Genes: Haemophilus_influenzae_477__.RAST.CDS.1088

30. UDP-sugar hydrolase (USHD), EC 3.6.1.45
   Water + UDP-2,3-bis(3-hydroxytetradecanoyl)glucosamine -> 2 proton + 2,3-Bis(3-hydroxytetradecanoyl)-beta-D-glucosaminyl 1-phosphate + UMP  (cytoplasm)
   Genes: Haemophilus_influenzae_477__.RAST.CDS.988

Genes: Haemophilus_influenzae_477__.RAST.CDS.634, Haemophilus_influenzae_477__.RAST.CDS.128, Haemophilus_influenzae_477__.RAST.CDS.1218, Haemophilus_influenzae_477__.RAST.CDS.1000, Haemophilus_influenzae_477__.RAST.CDS.1285, Haemophilus_influenzae_477__.RAST.CDS.1618, Haemophilus_influenzae_477__.RAST.CDS.640, Haemophilus_influenzae_477__.RAST.CDS.1087, Haemophilus_influenzae_477__.RAST.CDS.474, Haemophilus_influenzae_477__.RAST.CDS.100, Haemophilus_influenzae_477__.RAST.CDS.686, Haemophilus_influenzae_477__.RAST.CDS.1088, Haemophilus_influenzae_477__.RAST.CDS.809, Haemophilus_influenzae_477__.RAST.CDS.605, Haemophilus_influenzae_477__.RAST.CDS.988